# External stimuli response > pathogen > defense mechanisms > defensin activities

Organism: Arabidopsis thaliana
Source: MapMan bin assignment (PLAZA 5.0)

External stimuli response > pathogen > defense mechanisms > defensin activities > defensin (PDF1) (7):
LCR67, PDF1.2, PDF1.2b, PDF1.2c, PDF1.3, PDF1.4, PDF1.5

External stimuli response > pathogen > defense mechanisms > defensin activities > defensin (PDF2) (9):
- LCR69 (low-molecular-weight cysteine-rich 69)
- LCR75 (low-molecular-weight cysteine-rich 75)
- LCR68 (low-molecular-weight cysteine-rich 68)
- LCR72 (low-molecular-weight cysteine-rich 72)
- LCR73 (low-molecular-weight cysteine-rich 73)
- LCR66 (low-molecular-weight cysteine-rich 66)
- LCR76 (low-molecular-weight cysteine-rich 76)
- PDF2.1 (Scorpion toxin-like knottin superfamily protein)
- PDF2.5 (Scorpion toxin-like knottin superfamily protein)

External stimuli response > pathogen > defense mechanisms > defensin activities > defensin (PDF3) (34):
- LCR38 (low-molecular-weight cysteine-rich 38)
- LCR14 (low-molecular-weight cysteine-rich 14)
- LCR41 (low-molecular-weight cysteine-rich 41)
- LCR52 (low-molecular-weight cysteine-rich 52)
- LCR23 (low-molecular-weight cysteine-rich 23)
- LCR80 (low-molecular-weight cysteine-rich 80)
- LCR59 (low-molecular-weight cysteine-rich 59)
- LCR10 (low-molecular-weight cysteine-rich 10)
- LCR58 (low-molecular-weight cysteine-rich 58)
- AT1G14755 (S locus-related glycoprotein 1 (SLR1) binding pollen coat protein family)
- LCR22 (low-molecular-weight cysteine-rich 22)
- LCR56 (low-molecular-weight cysteine-rich 56)
- LCR31 (low-molecular-weight cysteine-rich 31)
- LCR5 (low-molecular-weight cysteine-rich 5)
- LCR53 (low-molecular-weight cysteine-rich 53)
- LCR21 (low-molecular-weight cysteine-rich 21)
- LCR29 (low-molecular-weight cysteine-rich 29)
- LCR16 (low-molecular-weight cysteine-rich 16)
- LCR39 (low-molecular-weight cysteine-rich 39)
- LCR25 (low-molecular-weight cysteine-rich 25)
- LCR57 (low-molecular-weight cysteine-rich 57)
- LCR55 (low-molecular-weight cysteine-rich 55)
- LCR40 (low-molecular-weight cysteine-rich 40)
- LCR4 (low-molecular-weight cysteine-rich 4)
- LCR32 (low-molecular-weight cysteine-rich 32)
- LCR12 (low-molecular-weight cysteine-rich 12)
- LCR17 (low-molecular-weight cysteine-rich 17)
- LCR37 (low-molecular-weight cysteine-rich 37)
- LCR42 (low-molecular-weight cysteine-rich 42)
- LCR28 (low-molecular-weight cysteine-rich 28)
- LCR13 (low-molecular-weight cysteine-rich 13)
- LCR19 (low-molecular-weight cysteine-rich 19)
- LCR2 (low-molecular-weight cysteine-rich 2)
- LCR26 (low-molecular-weight cysteine-rich 26)

Identifier: 26.9.3.2
Parent bin: External stimuli response > pathogen > defense mechanisms
Child terms with annotated genes: External stimuli response > pathogen > defense mechanisms > defensin activities > defensin (PDF1) (7); External stimuli response > pathogen > defense mechanisms > defensin activities > defensin (PDF2) (9); External stimuli response > pathogen > defense mechanisms > defensin activities > defensin (PDF3) (34)
